# Folate biosynthesis - Mesoterricola silvestris
KEGG pathway msil00790
Organism: Mesoterricola silvestris (Prokaryotes > Bacteria > Acidobacteriota > Mesoterricola)
Genes are placed on KEGG's reference pathway by orthology. The organism may not use every step.
Only part of this genome's gene assignments is listed here.
Class: Metabolism > Metabolism of cofactors and vitamins

[PreQ1 biosynthesis, GTP => 7-Aminomethyl-7-deazaguanine (module M00988, complete in this genome)]
(1) GTP => Formamidopyrimidine nucleoside triphosphate. GTP + H2O <=> Formamidopyrimidine nucleoside triphosphate (R00428, EC 3.5.4.16). Catalysed by GTP cyclohydrolase IA: folE (METEAL_09880).
(2) Formamidopyrimidine nucleoside triphosphate => 2,5-Diaminopyrimidine nucleoside triphosphate. Formamidopyrimidine nucleoside triphosphate + H2O <=> 2,5-Diaminopyrimidine nucleoside triphosphate + Formate (R05046, EC 3.5.4.16). Catalysed by GTP cyclohydrolase IA: folE.
(3) 2,5-Diaminopyrimidine nucleoside triphosphate <=> 2,5-Diamino-6-(5'-triphosphoryl-3',4'-trihydroxy-2'-oxopentyl)-amino-4-oxopyrimidine (R05048, EC 3.5.4.16). Catalysed by GTP cyclohydrolase IA: folE.
(4) 2,5-Diamino-6-(5'-triphosphoryl-3',4'-trihydroxy-2'-oxopentyl)-amino-4-oxopyrimidine => 7,8-Dihydroneopterin 3'-triphosphate. 7,8-Dihydroneopterin 3'-triphosphate + H2O <=> 2,5-Diamino-6-(5'-triphosphoryl-3',4'-trihydroxy-2'-oxopentyl)-amino-4-oxopyrimidine (R04639, EC 3.5.4.16). Catalysed by GTP cyclohydrolase IA: folE.
(5) 7,8-Dihydroneopterin 3'-triphosphate => 6-Carboxy-5,6,7,8-tetrahydropterin. 7,8-Dihydroneopterin 3'-triphosphate + H2O <=> 6-Carboxy-5,6,7,8-tetrahydropterin + Acetaldehyde + Triphosphate (R09959, EC 4.1.2.50). Catalysed by 6-pyruvoyltetrahydropterin/6-carboxytetrahydropterin synthase: METEAL_00780, METEAL_03770.
(6) 6-Carboxy-5,6,7,8-tetrahydropterin => 7-Carboxy-7-carbaguanine. 6-Carboxy-5,6,7,8-tetrahydropterin <=> 7-Carboxy-7-carbaguanine + Ammonia (R10002, EC 4.3.99.3). Catalysed by 7-carboxy-7-deazaguanine synthase: queE (METEAL_29570).
(7) 7-Carboxy-7-carbaguanine => 7-Cyano-7-carbaguanine. 2 ATP + Ammonia + 7-Carboxy-7-carbaguanine <=> 2 AMP + 2 Diphosphate + 7-Cyano-7-carbaguanine (R09978, EC 6.3.4.20). Catalysed by 7-cyano-7-deazaguanine synthase: queC (METEAL_03670).
(8) 7-Cyano-7-carbaguanine => 7-Aminomethyl-7-carbaguanine. 7-Aminomethyl-7-carbaguanine + 2 NADP+ <=> 7-Cyano-7-carbaguanine + 2 NADPH + 2 H+ (R07605, EC 1.7.1.13). Catalysed by 7-cyano-7-deazaguanine reductase: queF (METEAL_03680).

[Molybdenum cofactor biosynthesis, GTP => molybdenum cofactor (module M00880, complete in this genome)]
(1) GTP => (8S)-3',8-Cyclo-7,8-dihydroguanosine 5'-triphosphate. GTP + S-Adenosyl-L-methionine + Reduced acceptor <=> (8S)-3',8-Cyclo-7,8-dihydroguanosine 5'-triphosphate + 5'-Deoxyadenosine + L-Methionine + Acceptor (R09394, EC 4.1.99.22). Catalysed by GTP 3',8-cyclase: moaA (METEAL_00640).
(2) (8S)-3',8-Cyclo-7,8-dihydroguanosine 5'-triphosphate => Precursor Z. (8S)-3',8-Cyclo-7,8-dihydroguanosine 5'-triphosphate + H2O <=> Precursor Z + Diphosphate (R11372, EC 4.6.1.17). Catalysed by cyclic pyranopterin monophosphate synthase: moaC (METEAL_01760).
(3) Precursor Z => Molybdopterin. Precursor Z + 2 Thiocarboxy-[sulfur-carrier protein] <=> Molybdopterin + 2 Sulfur-carrier protein (R09395, EC 2.8.1.12). Catalysed by molybdopterin synthase catalytic subunit: METEAL_26970.
(4) Molybdopterin => Adenylated molybdopterin. ATP + Molybdopterin <=> Diphosphate + Adenylated molybdopterin (R09726, EC 2.7.7.75). Catalysed by molybdopterin adenylyltransferase: mogA (METEAL_12450).
(5) Adenylated molybdopterin => Molybdoenzyme molybdenum cofactor. Adenylated molybdopterin + Molybdate <=> Molybdoenzyme molybdenum cofactor + AMP + H2O (R09735, EC 2.10.1.1). Catalysed by molybdopterin molybdotransferase: moeA (METEAL_01160), METEAL_13140.

[Tetrahydrofolate biosynthesis, GTP => THF (module M00126, partly present)]
(1) GTP => Formamidopyrimidine nucleoside triphosphate. Reaction R00428 (folE), as in step 1 of module M00988.
(2) Formamidopyrimidine nucleoside triphosphate => 2,5-Diaminopyrimidine nucleoside triphosphate. Reaction R05046 (folE), as in step 2 of module M00988.
(3) 2,5-Diaminopyrimidine nucleoside triphosphate => 2,5-Diamino-6-(5'-triphosphoryl-3',4'-trihydroxy-2'-oxopentyl)-amino-4-oxopyrimidine. Reaction R05048 (folE), as in step 3 of module M00988.
(4) 2,5-Diamino-6-(5'-triphosphoryl-3',4'-trihydroxy-2'-oxopentyl)-amino-4-oxopyrimidine => 7,8-Dihydroneopterin 3'-triphosphate. Reaction R04639 (folE), as in step 4 of module M00988.
(5) 7,8-Dihydroneopterin 3'-triphosphate => Dihydroneopterin phosphate. Reaction R04638.
(6) Dihydroneopterin phosphate => 7,8-Dihydroneopterin. Reaction R04621.
Alternative to steps 5-6: 7,8-Dihydroneopterin 3'-triphosphate => 7,8-Dihydroneopterin. 7,8-Dihydroneopterin 3'-triphosphate + 3 H2O <=> 7,8-Dihydroneopterin + 3 Orthophosphate (R04620, EC 3.1.3.1). Catalysed by alkaline phosphatase: METEAL_38210.
(7) 7,8-Dihydroneopterin => 6-(Hydroxymethyl)-7,8-dihydropterin. Reaction R03504.
(8) 6-(Hydroxymethyl)-7,8-dihydropterin => 6-Hydroxymethyl-7,8-dihydropterin diphosphate. ATP + 6-(Hydroxymethyl)-7,8-dihydropterin <=> AMP + 6-Hydroxymethyl-7,8-dihydropterin diphosphate (R03503, EC 2.7.6.3). Catalysed by 2-amino-4-hydroxy-6-hydroxymethyldihydropteridine diphosphokinase: folK (METEAL_03710).
(9) From the product of step 7: 6-(Hydroxymethyl)-7,8-dihydropterin => Dihydropteroate. 6-(Hydroxymethyl)-7,8-dihydropterin + 4-Aminobenzoate <=> Dihydropteroate + H2O (R03066, EC 2.5.1.15). Catalysed by dihydropteroate synthase: METEAL_16710.
(10) From the product of step 8: 6-Hydroxymethyl-7,8-dihydropterin diphosphate => Dihydropteroate. 6-Hydroxymethyl-7,8-dihydropterin diphosphate + 4-Aminobenzoate <=> Diphosphate + Dihydropteroate (R03067, EC 2.5.1.15). Catalysed by dihydropteroate synthase: METEAL_16710.
(11) Dihydropteroate => Dihydrofolate. ATP + Dihydropteroate + L-Glutamate <=> ADP + Orthophosphate + Dihydrofolate (R02237, EC 6.3.2.12, 6.3.2.17). Catalysed by dihydrofolate synthase / folylpolyglutamate synthase: folC (METEAL_41630).
(12) Dihydrofolate <=> Tetrahydrofolate. Reaction R00936 or R00939.

[Further reactions]
GTP => 2,5-Diamino-6-(5-phospho-D-ribosylamino)pyrimidin-4(3H)-one. GTP + 4 H2O <=> Formate + 2,5-Diamino-6-(5-phospho-D-ribosylamino)pyrimidin-4(3H)-one + 2 Orthophosphate (R00425, EC 3.5.4.25). Catalysed by GTP cyclohydrolase II: METEAL_21320, METEAL_29510; 3,4-dihydroxy 2-butanone 4-phosphate synthase / GTP cyclohydrolase II: ribA_1 (METEAL_09760), ribA_2 (METEAL_35910).
7,8-Dihydroneopterin 3'-triphosphate => 6-Pyruvoyltetrahydropterin. 7,8-Dihydroneopterin 3'-triphosphate <=> 6-Pyruvoyltetrahydropterin + Triphosphate (R04286, EC 4.2.3.12). Catalysed by 6-pyruvoyltetrahydropterin/6-carboxytetrahydropterin synthase: METEAL_00780, METEAL_03770.
Tetrahydrofolate <=> THF-L-glutamate. ATP + Tetrahydrofolate + L-Glutamate <=> ADP + Orthophosphate + THF-L-glutamate (R00942, EC 6.3.2.17). Catalysed by dihydrofolate synthase / folylpolyglutamate synthase: folC.
Tetrahydrobiopterin => 4a-Hydroxytetrahydrobiopterin. L-Phenylalanine + Tetrahydrobiopterin + Oxygen <=> L-Tyrosine + 4a-Hydroxytetrahydrobiopterin (R07211, EC 1.14.16.1). Catalysed by phenylalanine-4-hydroxylase: METEAL_35800.
4a-Hydroxytetrahydrobiopterin => Dihydrobiopterin. 4a-Hydroxytetrahydrobiopterin <=> Dihydrobiopterin + H2O (R04734, EC 4.2.1.96). Catalysed by 4a-hydroxytetrahydrobiopterin dehydratase: METEAL_35790.
7,8-Dihydrobiopterin => Tetrahydrobiopterin. Tetrahydrobiopterin + NADP+ <=> 7,8-Dihydrobiopterin + NADPH + H+ (R11765, EC 1.5.1.33). Catalysed by pteridine reductase: METEAL_29560.
Molybdoenzyme molybdenum cofactor => Cytidylyl molybdenum cofactor. Molybdoenzyme molybdenum cofactor + CTP <=> Cytidylyl molybdenum cofactor + Diphosphate (R11582, EC 2.7.7.76). Catalysed by molybdenum cofactor cytidylyltransferase: METEAL_16600.
Chorismate => 4-Amino-4-deoxychorismate. Chorismate + L-Glutamine <=> 4-Amino-4-deoxychorismate + L-Glutamate (R01716, EC 2.6.1.85). Catalysed by para-aminobenzoate synthetase component I: METEAL_29310.
Biopterin => Tetrahydrobiopterin. Tetrahydrobiopterin + 2 NADP+ <=> Biopterin + 2 NADPH + 2 H+ (R01812, EC 1.5.1.33). Catalysed by pteridine reductase: METEAL_29560.
Biopterin => 7,8-Dihydrobiopterin. 7,8-Dihydrobiopterin + NADP+ <=> Biopterin + NADPH + H+ (R12644, EC 1.5.1.33). Catalysed by pteridine reductase: METEAL_29560.
Chorismate => 4-Amino-4-deoxychorismate. Chorismate + 2 L-Glutamine + H2O <=> 4-Amino-4-deoxychorismate + 2 L-Glutamate + Ammonia (R12939, EC 2.6.1.123). Catalysed by 4-amino-4-deoxychorismate synthase (2-amino-4-deoxychorismate-forming) component II: METEAL_24980.
THF-polyglutamate <=> THF-polyglutamate. ATP + THF-polyglutamate(n) + L-Glutamate <=> ADP + Orthophosphate + THF-polyglutamate(n+1) (R04241, EC 6.3.2.17). Catalysed by dihydrofolate synthase / folylpolyglutamate synthase: folC.

[Modules complete in this genome]
Molybdenum cofactor biosynthesis, GTP => molybdenum cofactor (M00880)
PreQ1 biosynthesis, GTP => 7-Aminomethyl-7-deazaguanine (M00988)
